Amino Acid Metabolism in Nitrospira defluvii
Subsystem of EMBL GEMs Nitrospira defluvii, a genome-scale metabolic model of Nitrospira defluvii. It holds 9 reactions and 6 genes.
The model file names no subsystems; reactions are grouped by the subsystem or pathway that their identifiers have in BiGG, VMH, KEGG or MetaCyc, so a group may be only a fragment of its pathway.

1. L-alanine dehydrogenase, EC 1.4.1.1
   L-Alanine + H2O + NAD+ → H+ + NADH + Ammonium + Pyruvate  (cytosol)
   Genes: WP_013247826.1

2. Citramalate synthase
   Acetyl-CoA + H2O + Pyruvate → CoA + H+ + Citramalate  (cytosol)
   Genes: WP_013250599.1

3. Citramalate dehydratase
   Citramalate ⇌ H2O + Citraconate  (cytosol)

4. 3-methylmalate hydratase, EC 4.2.1.35
   H2O + Citraconate ⇌ D-erythro-3-Methylmalate  (cytosol)

5. 3-methylmalate dehydrogenase, EC 1.1.1
   NAD+ + D-erythro-3-Methylmalate → H+ + NADH + 2-methyl-3-oxosuccinate  (cytosol)
   Genes: WP_013247592.1

6. 2-methyl-3-oxosuccinate decarboxylation, EC 4.1.1.3
   H+ + 2-methyl-3-oxosuccinate → 2-Oxobutanoate + CO2  (cytosol)
   Genes: none (spontaneous)

7. PUTA3, EC 1.2.1.88
   L-Glutamate 5-semialdehyde + H2O + NAD+ → L-Glutamate + 2 H+ + NADH  (cytosol)
   Genes: WP_083817392.1

8. Ornithine transacetylase, EC 2.3.1.35
   N2-Acetyl-L-ornithine + L-Glutamate ⇌ N-Acetyl-L-glutamate + Ornithine  (cytosol)
   Genes: WP_013249283.1

9. Phosphoserine:homoserine phosphotransferase
   L-Homoserine + O-Phospho-L-serine → O-Phospho-L-homoserine + L-Serine  (cytosol)
   Genes: WP_013250726.1